Urate degradation in Colletotrichum fructicola Nara gc5

Class: Purine metabolism. Proteins placed by automatic annotation (unreviewed entries).

Sub-pathway: (S)-allantoin from urate
Step 1 of 3: factor independent urate hydroxylase (EC 1.7.3.3). Genes: uaZ (CGGC5_v001939, A0A7J6JQT0)
  urate + O2 + H2O = 5-hydroxyisourate + H2O2 [RHEA:21368]
